Organism: Acromyrmex charruanus. Proteins placed by automatic annotation (unreviewed entries).

Member. Genes: Cers5 (G6Z76_0014484, A0A836K5D5)
  sphinganine + octadecanoyl-CoA = N-(octadecanoyl)-sphinganine + CoA + H(+) [RHEA:36547]
Member. Genes: Ugcg (G6Z76_0001912, A0A836G6F6)
  N-(9Z-octadecenoyl)-sphing-4-enine + UDP-alpha-D-xylose = beta-D-xylosyl-(1<->1')-N-(9Z-octadecenoyl)-sphing-4-enine + UDP + H(+) [RHEA:70247]
  UDP-alpha-D-xylose + an N-acylsphing-4-enine = a beta-D-xylosyl-(1<->1')-N-acylsphing-4-enine + UDP + H(+) [RHEA:70243]

Pathway: sphingolipid metabolism (lipid metabolism) in Acromyrmex charruanus.
